# Mammaliicoccus lentus 7074

Carbohydrate-active enzymes of this genome, by CAZy family (locus or protein name [GenBank protein]).
Taxonomy ID: 42858
Lineage: cellular organisms; Bacteria; Bacillati; Bacillota; Bacilli; Caryophanales; Staphylococcaceae; Mammaliicoccus
Glycoside Hydrolases (GH) in 22 proteins; GlycosylTransferases (GT) in 25 proteins; Carbohydrate Esterases (CE) in 1 proteins; Carbohydrate-Binding Modules (CBM) in 7 proteins

GH1
  PYH61_01635 [WHI90850.1]
  PYH61_11595 [WHI90304.1]
  PYH61_10985 [WHI90188.1]
  PYH61_00800 (LacG) [WHI90694.1]
  PYH61_11690 [WHI90321.1]
  PYH61_11600 [WHI90305.1]
GH4
  PYH61_11020 [WHI90195.1]
  PYH61_01555 [WHI90836.1]
  PYH61_11630 [WHI91850.1]
  PYH61_01310 [WHI90788.1]
GH13
  PYH61_03230 [WHI91138.1]
  PYH61_12720 (TreC) [WHI90495.1]
GH32
  PYH61_03885 [WHI91260.1]
  PYH61_01275 [WHI90782.1]
GH73
  PYH61_02620 [WHI91019.1]
  PYH61_05030 [WHI91441.1]
  PYH61_09210 [WHI89857.1]
GH170
  PYH61_01915 [WHI90898.1]
  PYH61_02495 [WHI90994.1]
GHnc
  PYH61_11495 [WHI90286.1]
  PYH61_01525 [WHI90831.1]
  PYH61_09565 [WHI89922.1]
GT2
  PYH61_11295 [WHI90250.1]
  PYH61_07915 [WHI89609.1]
  PYH61_11305 (fragment) [WHI90252.1]
  PYH61_09070 [WHI89830.1]
  PYH61_09135 [WHI89843.1]
  PYH61_09105 [WHI89837.1]
  PYH61_09150 [WHI89846.1]
  PYH61_11280 [WHI90247.1]
  PYH61_08075 [WHI89640.1]
GT4
  PYH61_07665 [WHI89562.1]
  PYH61_11340 (fragment) [WHI91847.1]
  PYH61_06725 (BshA) [WHI89389.1]
  PYH61_09060 [WHI89828.1]
  PYH61_08300 [WHI89682.1]
  PYH61_09095 [WHI89835.1]
  PYH61_09050 [WHI89826.1]
GT26
  PYH61_09190 [WHI89853.1]
GT28
  PYH61_09370 [WHI89885.1]
  PYH61_06930 [WHI89428.1]
GT51
  PYH61_05275 [WHI91489.1]
  PYH61_04405 [WHI91361.1]
  PYH61_06765 [WHI89397.1]
GT119
  PYH61_03660 [WHI91222.1]
  PYH61_08280 [WHI89679.1]
  PYH61_08725 [WHI89763.1]
CE9
  PYH61_04680 (NagA) [WHI91385.1]
CBM50
  PYH61_06595 [WHI91746.1]
  PYH61_09830 [WHI89970.1]
  PYH61_10080 [WHI90017.1]
CBM50+CBM50
  PYH61_02415 [WHI90980.1]
  PYH61_03610 [WHI91212.1]
  PYH61_10290 [WHI90056.1]
CBM50+CBM50+CBM50
  PYH61_03270 [WHI91146.1]